# AALP_AA4G255400 targets

Organism: Arabis alpina
Source: PlantRegMap
Method: promoter motif matches that lie in conserved elements or pass the FunTFBS conservation filter

Targets with a functional binding site (FunTFBS) (10):
AALP_AA1G090200, AALP_AA1G107700, AALP_AA1G129700, AALP_AA2G144100, AALP_AA5G255300, AALP_AA6G185600, AALP_AA8G171200, AALP_AA8G292100, AALP_AA8G408200, AALP_AAs42753U000300

Targets with a motif in a conserved element (66):
AALP_AA1G094300, AALP_AA1G135900, AALP_AA1G169300, AALP_AA1G171300, AALP_AA1G207400, AALP_AA2G004100, AALP_AA2G017500, AALP_AA2G110100, AALP_AA2G133400, AALP_AA2G154700, AALP_AA2G158500, AALP_AA2G254400, AALP_AA3G001800, AALP_AA3G003600, AALP_AA3G008100, AALP_AA3G056400, AALP_AA3G089800, AALP_AA3G306600, AALP_AA3G363300, AALP_AA3G373400, AALP_AA4G049100, AALP_AA4G136400, AALP_AA4G220400, AALP_AA4G247700, AALP_AA5G031800,
AALP_AA5G039600, AALP_AA5G139600, AALP_AA5G190300, AALP_AA5G282900, AALP_AA6G004700, AALP_AA6G018900, AALP_AA6G079200, AALP_AA6G079300, AALP_AA6G081700, AALP_AA6G102400, AALP_AA6G172400, AALP_AA6G251400, AALP_AA6G257000, AALP_AA6G358100, AALP_AA6G359000, AALP_AA7G016800, AALP_AA7G050800, AALP_AA7G098000, AALP_AA7G128600, AALP_AA7G137600, AALP_AA7G156900, AALP_AA7G160200, AALP_AA7G254800, AALP_AA8G045500, AALP_AA8G045600,
AALP_AA8G127400, AALP_AA8G128900, AALP_AA8G204100, AALP_AA8G237100, AALP_AA8G246100, AALP_AA8G319600, AALP_AA8G374200, AALP_AA8G392300, AALP_AA8G468900, AALP_AA8G511800, AALP_AA8G511900, AALP_AAs46356U000100, AALP_AAs49431U000100, AALP_AAs59823U000300, AALP_AAs60861U000300, SPL1
